EMBL GEMs Legionella steelei IMVS3376: Methylglyoxal Metabolism
Organism: Legionella steelei IMVS3376
3 reactions and 4 genes.
The model file names no subsystems; reactions are grouped by the subsystem or pathway that their identifiers have in BiGG, VMH, KEGG or MetaCyc, so a group may be only a fragment of its pathway.

- Dihydroxyacetone phosphate -> Methylglyoxal + Phosphate in the cytosol. Methylglyoxal synthase (EC 4.2.3.3), spontaneous (no gene).
- Reduced glutathione + Methylglyoxal -> (R)-S-Lactoylglutathione in the cytosol. Lactoylglutathione lyase (EC 4.4.1.5), encoded by WP_058510751.1 or WP_058511390.1.
- H2O + (R)-S-Lactoylglutathione -> Reduced glutathione + H+ + D-Lactate in the cytosol. Hydroxyacylglutathione hydrolase (EC 3.1.2.6), encoded by WP_019349510.1 or WP_058512368.1.

Genes: WP_019349510.1, WP_058512368.1, WP_058510751.1, WP_058511390.1